Organism: Cryobacterium melibiosiphilum. Proteins placed by automatic annotation (unreviewed entries).

Sub-pathway: UDP-N-acetyl-alpha-D-glucosamine from N-acetyl-alpha-D-glucosamine 1-phosphate
Step 1 of 1: UDP-N-acetylglucosamine diphosphorylase (EC 2.7.7.23); glucosamine-1-phosphate N-acetyltransferase (EC 2.3.1.157). Genes: glmU (D6T64_17325, A0A3A5MJA8)
  N-acetyl-alpha-D-glucosamine 1-phosphate + UTP + H(+) = UDP-N-acetyl-alpha-D-glucosamine + diphosphate [RHEA:13509]
  alpha-D-glucosamine 1-phosphate + acetyl-CoA = N-acetyl-alpha-D-glucosamine 1-phosphate + CoA + H(+) [RHEA:13725]

Pathway: UDP-N-acetyl-alpha-D-glucosamine biosynthesis (nucleotide-sugar biosynthesis) in Cryobacterium melibiosiphilum.
